CMP-3-deoxy-D-manno-octulosonate biosynthesis in Rugamonas rivuli

Class: Nucleotide-sugar biosynthesis. Proteins placed by automatic annotation (unreviewed entries).

Sub-pathway: CMP-3-deoxy-D-manno-octulosonate from 3-deoxy-D-manno-octulosonate and CTP
Step 1 of 1: 3-deoxy-manno-octulosonate cytidylyltransferase (EC 2.7.7.38). Genes: kdsB (GEV01_11000, A0A843SD92)
  3-deoxy-alpha-D-manno-oct-2-ulosonate + CTP = CMP-3-deoxy-beta-D-manno-octulosonate + diphosphate [RHEA:23448]
